Galactose metabolism in Aspergillus pseudonomiae

Class: Carbohydrate metabolism. Proteins placed by automatic annotation (unreviewed entries).

Member: UDP-glucose--hexose-1-phosphate uridylyltransferase (EC 2.7.7.12). Genes: BDV37DRAFT_197565 (A0A5N7D2V9)
  alpha-D-galactose 1-phosphate + UDP-alpha-D-glucose = alpha-D-glucose 1-phosphate + UDP-alpha-D-galactose [RHEA:13989]
Member: UDP-glucose 4-epimerase (EC 5.1.3.2). Genes: BDV37DRAFT_283796 (A0A5N6HWE2)
  UDP-alpha-D-glucose = UDP-alpha-D-galactose [RHEA:22168]
